# Phenylalanine metabolism - Lytechinus variegatus (green sea urchin)
KEGG pathway lvg00360
Organism: Lytechinus variegatus (green sea urchin) (Eukaryotes > Animals > other Deuterostomes > Echinoderms)
Derived from the reference map by orthology, which does not show that the pathway is active here.
Class: Metabolism > Amino acid metabolism

## Reactions
* Phenylpyruvate <=> L-Phenylalanine. L-Phenylalanine + 2-Oxoglutarate <=> Phenylpyruvate + L-Glutamate (R00694, EC 2.6.1.1, 2.6.1.5). Catalysed by tyrosine aminotransferase: tat (121408260); aspartate aminotransferase, cytoplasmic: got1 (121424959); aspartate aminotransferase, mitochondrial: got2 (121408316); bifunctional aspartate aminotransferase and glutamate/aspartate-prephenate aminotransferase: 121410834.
* Phenylpyruvate => 2-Hydroxyphenylacetate. Phenylpyruvate + Oxygen <=> 2-Hydroxyphenylacetate + CO2 (R01372, EC 1.13.11.27). Catalysed by 4-hydroxyphenylpyruvate dioxygenase: hpd (121408779).
* Phenylpyruvate <=> 2-Hydroxy-3-phenylpropenoate (R01378, EC 5.3.2.1). Catalysed by phenylpyruvate tautomerase: 121408815, 121408816, 121408817, 121411880, 121412291, 121412292, 121428845, 121429165, 121429292.
* 2-Phenylacetamide => Phenylacetic acid. 2-Phenylacetamide + H2O <=> Phenylacetic acid + Ammonia (R02540, EC 3.5.1.4). Catalysed by amidase: 121410073, 121410624, 121410702, 121411106, 121411114, 121411157, 121411166, 121411858, 121420704.
* L-Phenylalanine => Phenethylamine. L-Phenylalanine <=> Phenethylamine + CO2 (R00699, EC 4.1.1.28). Catalysed by aromatic-L-amino-acid/L-tryptophan decarboxylase: 121408386, 121408390, 121412830, 121412854.
* Phenethylamine <=> Phenylacetaldehyde. Phenethylamine + Oxygen + H2O <=> Phenylacetaldehyde + Ammonia + Hydrogen peroxide (R02613, EC 1.4.3.4). Catalysed by monoamine oxidase: 121407000, 121407002, 121407003, 121408328, 121422464, 121422775, 121428513, 121428606.
* L-Phenylalanine => L-Tyrosine. Tetrahydrobiopterin + L-Phenylalanine + Oxygen <=> Dihydrobiopterin + L-Tyrosine + H2O (R01795, EC 1.14.16.1). Catalysed by phenylalanine-4-hydroxylase: 121405689, 121405980.
